Glutathione metabolism in Staphylococcus aureus subsp. aureus NCTC 8325

Class: Sulfur metabolism. Proteins placed by automatic annotation (unreviewed entries).

Member: gamma-glutamyltransferase (EC 2.3.2.2); glutathione gamma-glutamate hydrolase (EC 3.4.19.13). Genes: SAOUHSC_00171 (Q2G1F4)
  an N-terminal (5-L-glutamyl)-[peptide] + an alpha-amino acid = 5-L-glutamyl amino acid + an N-terminal L-alpha-aminoacyl-[peptide] [RHEA:23904]
  an S-substituted glutathione + H2O = an S-substituted L-cysteinylglycine + L-glutamate [RHEA:59468]
  glutathione + H2O = L-cysteinylglycine + L-glutamate [RHEA:28807]
